Virion - Ebolavirus, Lyssavirus and Morbillivirus - Orcinus orca (killer whale)
KEGG pathway oor03265
Organism: Orcinus orca (killer whale) (Eukaryotes > Animals > Mammals > Artiodactyla)
Derived from the reference map by orthology, which does not show that the pathway is active here.
Class: Genetic Information Processing > Information processing in viruses

Genes:
  NGFR (101283550): tumor necrosis factor receptor superfamily member 16 [K02583]
  CD46 (101289924): membrane cofactor protein isoform X3 [K04007]
  117197676: membrane cofactor protein-like isoform X1 [K04007]
  CHRNA1 (101276078): nicotinic acetylcholine receptor alpha-1 [K04803]
  NCAM1 (101270050): neural cell adhesion molecule 1 isoform X10 [K06491]
  NCAM2 (101289931): neural cell adhesion molecule 2 isoform X1 [K06491]
  SLAMF1 (101283633): signaling lymphocytic activation molecule precursor [K06536]
  CD209 (101288338): CD209 antigen [K06563]
  NECTIN4 (101281550): poliovirus receptor-related 4 [K06593]
  101276422: asialoglycoprotein receptor 1 [K10063]
  NPC1 (101275446): Niemann-Pick C1 protein [K12385]
  101283030: low affinity immunoglobulin gamma Fc region receptor II isoform X3 [K12560]
